A KEGG organism pathway
Organism: Spirosoma oryzicola (Prokaryotes > Bacteria > Bacteroidota > Spirosoma)
The steps and any description are KEGG's general ones. This genome's genes are matched to them by orthology.

## Reactions
Chorismate <=> Isochorismate (R01717, EC 5.4.4.2). Catalysed by isochorismate synthase: LQ777_05045.
Isochorismate => Salicylate. Isochorismate <=> Salicylate + Pyruvate (R06602, EC 4.2.99.21). Catalysed by isochorismate pyruvate lyase: LQ777_29495.

This pathway is Biosynthesis of siderophore group nonribosomal peptides - Spirosoma oryzicola.
KEGG pathway soq01053
Class: Metabolism > Metabolism of terpenoids and polyketides
